RSK activation

Organism: Gallus gallus
Source: Reactome R-GGA-444257

Inferred computationally, by protein orthology, from the curated human pathway; names of forms and residue numbers follow that pathway's proteins.

PMID: 18813292, 12393804, 15632195

Parent pathway: CREB1 phosphorylation through NMDA receptor-mediated activation of RAS signaling

Steps:

(1) p-S363,S380,T573 RS6K translocates to the nucleus
Equation: p-S221,T359.S363,S380,T573,T732-RSK [cytosol] -> p-S221,T359,S363,S380,T573,T732-RSK [nucleoplasm]
Where:
  p-S221,T359.S363,S380,T573,T732-RSK = any of p-S218,T356,S360,S377,T570,T730-RPS6KA2, p-S221,T459,S363,S380,T573,S732-RPS6KA1, phospho-RPS6KA3 {O-phospho-L-serine at 227, O-phospho-L-threonine at 365, O-phospho-L-serine at 369, O-phospho-L-serine at 386, O-phospho-L-threonine at 577, O-phospho-L-threonine at 737}, p-S232,T368,S372,S389,T581,S742-RPS6KA6
  p-S218,T356,S360,S377,T570,T730-RPS6KA2: with O-phospho-L-serine at 218, O-phospho-L-threonine at 356, O-phospho-L-serine at 360, O-phospho-L-serine at 377, O-phospho-L-threonine at 570, O-phospho-L-threonine at 730
  p-S221,T459,S363,S380,T573,S732-RPS6KA1: with O-phospho-L-serine at 221, O-phospho-L-threonine at 359, O-phospho-L-serine at 363, O-phospho-L-serine at 380, O-phospho-L-threonine at 573, O-phospho-L-serine at 732
  p-S232,T368,S372,S389,T581,S742-RPS6KA6: with O-phospho-L-serine at 232, O-phospho-L-threonine at 368, O-phospho-L-serine at 372, O-phospho-L-serine at 389, O-phospho-L-threonine at 581, O-phospho-L-serine at 742
  p-S221,T359,S363,S380,T573,T732-RSK = any of p-4S,T359,T573-RPS6KA1, p-S218,T356,S360,S377,T570,T730-RPS6KA2, phospho-RPS6KA3 {O-phospho-L-serine at 227, O-phospho-L-threonine at 365, O-phospho-L-serine at 369, O-phospho-L-serine at 386, O-phospho-L-threonine at 577, O-phospho-L-threonine at 737}, p-S232,T368,S372,S389,T581,S742-RPS6KA6
  p-4S,T359,T573-RPS6KA1: with O-phospho-L-serine at 221, O-phospho-L-serine at 363, O-phospho-L-serine at 380, O-phospho-L-serine at 732, O-phospho-L-threonine at 359, O-phospho-L-threonine at 573
PMID: 11585927, 1545823, 18813292, 12134156, 9915826

Members (4): RPS6KA1, RPS6KA2, RPS6KA3, RPS6KA6